Reactions with no subsystem in Marinobacter salinus Hb8
Subsystem of EMBL GEMs Marinobacter salinus Hb8, a genome-scale metabolic model of Marinobacter salinus Hb8. It holds 18 reactions and 16 genes.

reaction | equation | compartment | EC | gene rule | PMID
ALCD3: Alcohol dehydrogenase (propanol) | NAD+ + 1-Propanol ⇌ H+ + NADH + Propanal | cytosol | 1.1.1.202 | WP_070967954.1 or WP_070973108.1 | -
ASR2: Arsenate reductase (thioredoxin) | Arsenate + Reduced thioredoxin → Arsenite + H2O + Oxidized thioredoxin | cytosol | 1.20.4.4 | WP_070972678.1 | -
CYSS2 | O-Acetyl-L-serine + Thiosulfate → Acetate + S-Sulfo-L-cysteine | cytosol | 2.5.1.47 | WP_070969385.1 | -
ECOAH5_2: 3 hydroxyacyl CoA dehydratase  3 hydroxydodecanoyl CoA | (S)-3-Hydroxydodecanoyl-CoA ⇌ H2O + Trans Dodec 2 enoyl CoA | cytosol | - | WP_070967028.1 or WP_070969077.1 | -
GRXR: Glutaredoxin reductase | Glutaredoxin (oxidized) + 2 Reduced glutathione → Glutaredoxin (reduced) + Oxidized glutathione | cytosol | 1.8.4.2 | WP_070969943.1 or WP_070973647.1 | -
GTHPe_1: Glutathione peroxidase | Oxidized glutathione + 2 H2O ⇌ 2 Reduced glutathione + Hydrogen peroxide | extracellular space | - | WP_070966296.1 | -
KAT2: 3-ketoacyl-CoA thiolase | 3-Oxohexanoyl-CoA + CoA → Acetyl-CoA + Butanoyl-CoA | cytosol | 2.3.1.9 | WP_070965682.1 or WP_070967672.1 or WP_070968872.1 | -
HMGCOASi: Hydroxymethylglutaryl CoA synthase (ir) | Acetoacetyl-CoA + Acetyl-CoA + H2O → CoA + H+ + Hydroxymethylglutaryl CoA | cytosol | 2.3.3.10 | - | -
KAT3: 3-ketoacyl-CoA thiolase | 3-Oxooctanoyl-CoA + CoA → Acetyl-CoA + Hexanoyl-CoA (n-C6:0CoA) | cytosol | 2.3.1.9 | WP_070965682.1 or WP_070967672.1 | -
KAT4: 3-ketoacyl-CoA thiolase | 3-Oxodecanoyl-CoA + CoA → Acetyl-CoA + Octanoyl-CoA (n-C8:0CoA) | cytosol | 2.3.1.9 | WP_070965682.1 or WP_070967672.1 | -
KAT5: 3-ketoacyl-CoA thiolase | 3-Oxododecanoyl-CoA + CoA → Acetyl-CoA + Decanoyl-CoA (n-C10:0CoA) | cytosol | 2.3.1.9 | WP_070965682.1 or WP_070967672.1 | -
KAT6: 3-ketoacyl-CoA thiolase | 3-Oxotetradecanoyl-CoA + CoA → Acetyl-CoA + Dodecanoyl-CoA (n-C12:0CoA) | cytosol | 2.3.1.9 | WP_070965682.1 or WP_070967672.1 | -
KAT7: 3-ketoacyl-CoA thiolase | 3-Oxohexadecanoyl-CoA + CoA → Acetyl-CoA + Tetradecanoyl-CoA (n-C14:0CoA) | cytosol | 2.3.1.9 | WP_070965682.1 or WP_070967672.1 | -
OP4ENH3 | H2O + 2-Oxopent-4-enoate → 4-Hydroxy-2-oxopentanoate | cytosol | 4.2.1.80 | WP_070971241.1 | -
HOPNTAL3 | 4-Hydroxy-2-oxopentanoate → Acetaldehyde + Pyruvate | cytosol | 4.1.3.39 | WP_070971235.1 | -
ALAD_syn: L-alanine dehydrogenase | H+ + NADH + Ammonium + Pyruvate → L-Alanine + H2O + NAD+ | cytosol | 1.4.1.1 | WP_070972727.1 | -
Growth: Biomass reaction | 0.000215957 10-Formyltetrahydrofolate + 0.497466 L-Alanine + 0.000215957 S-Adenosyl-L-methionine + 0.286451 L-Arginine + 0.233442 L-Asparagine + 0.233442 L-Aspartate + 52.4155 ATP + 0.00504062 Calcium + 0.00504062 Chloride + 0.000557809 CoA + 9.68419e-05 Co2+ + 0.129292 CTP + 0.000686609 Cu2+ + 0.0886878 L-Cysteine + 0.0253397 DATP + 0.0261638 DCTP + 0.0261638 DGTP + 0.0253397 DTTP + 0.000215957 FAD + 0.00650293 Fe2+ + 0.00756142 Fe3+ + 0.254849 L-Glutamine + 0.254849 L-Glutamate + 0.59329 Glycine + 0.208303 GTP + 47.0666 H2O + 0.0917461 L-Histidine + 0.281354 L-Isoleucine + 0.189029 Potassium + 0.436303 L-Leucine + 0.332324 L-Lysine + 0.148832 L-Methionine + 0.00840103 Magnesium + 0.000215957 5,10-Methylenetetrahydrofolate + 0.000669178 Mn2+ + 9.68419e-05 Menaquinol 8 + 0.00177318 NAD+ + 0.000432883 NADP+ + 0.179414 L-Phenylalanine + 0.214074 L-Proline + 0.000215957 Pyridoxal 5'-phosphate + 0.000215957 Riboflavin + 0.208977 L-Serine + 0.004201 Sulfate + 0.000215957 5,6,7,8-Tetrahydrofolate + 0.000215957 Thiamine diphosphate + 0.245675 L-Threonine + 0.0550478 L-Tryptophan + 0.133541 L-Tyrosine + 0.0968419 Undecaprenyl-diphospho-N-acetylmuramoyl-(N-acetylglucosamine)-L-ala-D-glu-meso-2,6-diaminopimeloyl-D-ala-D-ala + 0.139553 UTP + 0.409798 L-Valine + 0.000330231 Zinc → 52.2462 ADP + 52.2462 H+ + 52.242 Phosphate + 0.749462 Diphosphate | cytosol | - | - | -
SDPTAi: Succinyldiaminopimelate transaminase | L-Glutamate + N-Succinyl-2-L-amino-6-oxoheptanedioate → 2-Oxoglutarate + N-Succinyl-LL-2,6-diaminoheptanedioate | cytosol | 2.6.1.17 | WP_070973302.1 | -